MapMan bin: secondary metabolism > phenylpropanoids > lignin biosynthesis > CAD
Species: Eucalyptus grandis
Database: MapMan bin assignment (MapMan 3, Phytozome 201)
Identifier: 16.2.1.10
Parent bin: secondary metabolism > phenylpropanoids > lignin biosynthesis

Genes assigned to this bin (51):
EUGRSUZ_D00473, EUGRSUZ_D01086, EUGRSUZ_D01089, EUGRSUZ_D01091, EUGRSUZ_E01107, EUGRSUZ_E01108, EUGRSUZ_E01115, EUGRSUZ_E01119, EUGRSUZ_E02570, EUGRSUZ_E02580, EUGRSUZ_F01678, EUGRSUZ_G01350, EUGRSUZ_H02411, EUGRSUZ_H02434, EUGRSUZ_H04898, EUGRSUZ_L01277, EUGRSUZ_L01278, EUGRSUZ_L01279, EUGRSUZ_L01309, EUGRSUZ_L01311, LOC104414093, LOC104414095, LOC104414101, LOC104414103, LOC104415853,
LOC104416940, LOC104418344, LOC104418345, LOC104418346, LOC104418347, LOC104425579, LOC104429416, LOC104440882, LOC104440884, LOC104441284, LOC104442607, LOC104442826, LOC104442828, LOC104444153, LOC104444157, LOC104444159, LOC104444160, LOC104444782, LOC104444789, LOC104446813, LOC104448860, LOC104448863, LOC104448865, LOC104448866, XM_030641237.1,
XM_030644343.1
